Pathway: Selenocompound metabolism - Psychrobacter arcticus
KEGG pathway par00450
Organism: Psychrobacter arcticus (Prokaryotes > Bacteria > other Gammaproteobacteria > Psychrobacter)
Projected from a reference pathway through KEGG orthologs, so not all of it need apply to this organism.
Class: Metabolism > Metabolism of other amino acids

[Reactions]
Selenate => Adenylyl selenate. ATP + Selenate <=> Diphosphate + Adenylyl selenate (R04929, EC 2.7.7.4). Catalysed by sulfate adenylyltransferase: cysN (Psyc_1069).
Selenohomocysteine => L-Selenomethionine. Selenohomocysteine + 5-Methyltetrahydropteroyltri-L-glutamate <=> L-Selenomethionine + Tetrahydropteroyltri-L-glutamate (R09365, EC 2.1.1.13, 2.1.1.14). Catalysed by 5-methyltetrahydrofolate--homocysteine methyltransferase: metH (Psyc_0403); 5-methyltetrahydropteroyltriglutamate--homocysteine methyltransferase: metE (Psyc_0846).
L-Selenomethionine => Selenomethionyl-tRNA(Met). ATP + L-Selenomethionine + tRNA(Met) <=> AMP + Diphosphate + Selenomethionyl-tRNA(Met) (R04773, EC 6.1.1.10). Catalysed by methionyl-tRNA synthetase: metG (Psyc_1432).
Selenite => Hydrogen selenide. Hydrogen selenide + 3 NADP+ + 3 H2O <=> Selenite + 3 NADPH + 5 H+ (R03596, EC 1.8.1.9). Catalysed by thioredoxin reductase (NADPH): trxB (Psyc_0388).
Methylselenic acid => Methaneselenol. 2 NADPH + 2 H+ + Methylselenic acid <=> 2 NADP+ + 2 H2O + Methaneselenol (R09372, EC 1.8.1.9). Catalysed by thioredoxin reductase (NADPH): trxB.
